A KEGG organism pathway
Organism: Ottowia oryzae (Prokaryotes > Bacteria > Betaproteobacteria > Ottowia)
Derived from the reference map by orthology, which does not show that the pathway is active here.

## Interactions and regulation (reference wiring, genes placed by orthology)
- Sulfate/Thiosulfate is linked to the complex of C6570_05435 [cysA] + cysW + cysT + C6570_05455 [cysP] (relation type not given).
- Orthophosphate is linked to the complex of C6570_16405 [pstB] + pstA + pstC + C6570_16420 [pstS] (relation type not given).
- Nitrate/Nitrite/Cyanate is linked to the complex of C6570_05185 [nrtC] + ntrB + C6570_05175 [nrtA] (relation type not given).
- Lipopolysaccharide is linked to the complex of C6570_00740 [wzt] + C6570_00745 [wzm] (relation type not given).
- Alkanesulfonate is linked to the complex of C6570_12380 [ssuB]/C6570_12985 [ssuB] + C6570_08830 [ssuC]/C6570_12385 [ssuC]/C6570_12980 [ssuC] + C6570_08835 [ssuA]/C6570_12375 [ssuA]/C6570_12990 [ssuA] (relation type not given).
- L-Glutamate/L-Aspartate is linked to the complex of C6570_06210 [gltL] + C6570_06200 [gltJ] + C6570_06205 [gltK] + C6570_02370 [gltI]/C6570_03335 [gltI]/C6570_06195 [gltI] (relation type not given).
- Lipo-oligosaccharide is linked to the complex of C6570_05195 [nodI] + C6570_05160 [nodJ] (relation type not given).
- Fe3+ is linked to the complex of C6570_06905 [afuC] + C6570_06910 [afuB] + C6570_12765 [afuA] (relation type not given).
- Molybdate is linked to the complex of modC + modB + modA/C6570_09385 [modA] (relation type not given).
- L-Glutamate is linked to the complex of C6570_00445 [gluD] + C6570_00450 [gluC] + C6570_00455 [gluB] (relation type not given).
- Lipoprotein is linked to the complex of lolD + C6570_14225 [lolC_E_F] (relation type not given).
- Lipopolysaccharide is linked to the complex of lptB + lptG + lptF (relation type not given).
- Betaine/Choline/L-Proline is linked to the complex of C6570_02000 [proV] + C6570_02005 [proW] + C6570_02010 [proX] (relation type not given).
- L-Valine/L-Leucine/L-Isoleucine is linked to the complex of C6570_01035 [livF] group (C6570_01035 [livF], C6570_02795 [livF], C6570_05265 [livF], C6570_07580 [livF], C6570_11840 [livF], C6570_14785 [livF], C6570_15575 [livF]) + C6570_07575 [livG] group (C6570_07575 [livG], C6570_01030 [livG], C6570_02815 [livG], C6570_05260 [livG], C6570_11845 [livG], C6570_14780 [livG], C6570_15580 [livG]) + C6570_01025 [livM] group (C6570_01025 [livM], C6570_02805 [livM], C6570_05280 [livM], C6570_11850 [livM], C6570_14795 [livM], C6570_15585 [livM]) + C6570_01020 [livH] group (C6570_01020 [livH], C6570_02810 [livH], C6570_05275 [livH], C6570_07570 [livH], C6570_11855 [livH], C6570_14790 [livH], C6570_15590 [livH]) + C6570_01045 [livK] group (C6570_01045 [livK], C6570_01775 [livK], C6570_02800 [livK], C6570_05270 [livK], C6570_07565 [livK], C6570_09410 [livK], C6570_10705 [livK], C6570_11295 [livK], C6570_11860 [livK], C6570_14775 [livK], C6570_15560 [livK]) (relation type not given).
- D-Methionine is linked to the complex of C6570_07120 [metN] + C6570_07125 [metI] + C6570_06215 [metQ]/C6570_07130 [metQ] (relation type not given).
- Urea is linked to the complex of urtE + urtD + urtC + urtB + urtA (relation type not given).
- Phospholipid is linked to the complex of C6570_02590 [mlaF]/C6570_17750 [mlaF] + C6570_02595 [mlaE]/C6570_14265 [mlaE]/C6570_17745 [mlaE] + C6570_17730 [mlaC] + mlaD/C6570_02585 [mlaD]/C6570_14260 [mlaD] + C6570_17725 [mlaB] (relation type not given).
- Adenosine/Inosine/Uridine is linked to the complex of C6570_03545 [bmpA] group (C6570_03545 [bmpA], C6570_05130 [bmpA], C6570_17155 [bmpA], C6570_17160 [bmpA]) + C6570_03530 [nupC]/C6570_05145 [nupC]/C6570_17145 [nupC] + C6570_03540 [nupA]/C6570_05135 [nupA]/C6570_17135 [nupA] + C6570_03535 [nupB]/C6570_05140 [nupB]/C6570_17140 [nupB] (relation type not given).
- sn-Glycerol 3-phosphate is linked to the complex of ugpC + C6570_16790 [ugpE] + C6570_16785 [ugpA] + C6570_16775 [ugpB] (relation type not given).

## Genes
- C6570_05455: sulfate ABC transporter substrate-binding protein [K02048]
- C6570_05500: sulfate transporter subunit [K23163]
- cysT (C6570_05445): sulfate ABC transporter permease subunit CysT [K02046]
- cysW (C6570_05440): sulfate ABC transporter permease subunit CysW [K02047]
- C6570_05435: sulfate ABC transporter ATP-binding protein [K02045; EC 7.3.2.3]
- C6570_05175: nitrate ABC transporter substrate-binding protein [K15576]
- ntrB (C6570_05180): nitrate ABC transporter, permease protein [K15577]
- C6570_05185: nitrate/sulfonate/bicarbonate ABC transporter ATP-binding protein [K15578; EC 7.3.2.4]
- C6570_08835: ABC transporter substrate-binding protein [K15553]
- C6570_12375: nitrate ABC transporter substrate-binding protein [K15553]
- C6570_12990: nitrate ABC transporter substrate-binding protein [K15553]
- C6570_08830: sulfonate ABC transporter permease [K15554]
- C6570_12385: ABC transporter permease [K15554]
- C6570_12980: ABC transporter permease [K15554]
- C6570_12380: sulfonate ABC transporter ATP-binding protein [K15555; EC 7.6.2.14]
- C6570_12985: mannosyltransferase [K15555; EC 7.6.2.14]
- modA (C6570_07810): molybdate ABC transporter substrate-binding protein [K02020]
- C6570_09385: molybdenum ABC transporter substrate-binding protein [K02020]
- modB (C6570_07805): molybdate ABC transporter permease subunit [K02018]
- modC (C6570_07800): molybdenum ABC transporter ATP-binding protein [K02017; EC 7.3.2.5]
- C6570_12765: Fe(3+) ABC transporter substrate-binding protein [K02012]
- C6570_06910: iron ABC transporter permease [K02011]
- C6570_06905: ABC transporter ATP-binding protein [K02010; EC 7.2.2.7]
- C6570_02010: proline/glycine betaine ABC transporter substrate-binding protein ProX [K02002]
- C6570_02005: proline/glycine betaine ABC transporter permease ProW [K02001]
- C6570_02000: proline/glycine betaine ABC transporter ATP-binding protein ProV [K02000; EC 7.6.2.9]
- C6570_17730: hypothetical protein [K07323]
- C6570_02585: MCE family protein [K02067]
- C6570_14260: mammalian cell entry protein [K02067]
- mlaD (C6570_17740): outer membrane lipid asymmetry maintenance protein MlaD [K02067]
- C6570_02595: ABC transporter permease [K02066]
- C6570_14265: ABC transporter permease [K02066]
- C6570_17745: ABC transporter permease [K02066]
- C6570_17725: anti-anti-sigma factor [K07122]
- C6570_02590: ABC transporter ATP-binding protein [K02065]
- C6570_17750: ABC transporter ATP-binding protein [K02065]
- C6570_03545: sugar ABC transporter substrate-binding protein [K07335]
- C6570_05130: BMP family ABC transporter substrate-binding protein [K07335]
- C6570_17155: BMP family ABC transporter substrate-binding protein [K07335]
- C6570_17160: BMP family ABC transporter substrate-binding protein [K07335]
- C6570_03535: ABC transporter permease [K23535]
- C6570_05140: ABC transporter permease [K23535]
- C6570_17140: sugar ABC transporter permease [K23535]
- C6570_03530: ABC transporter permease [K23536]
- C6570_05145: ABC transporter permease [K23536]
- C6570_17145: ABC transporter permease [K23536]
- C6570_03540: heme ABC transporter ATP-binding protein [K23537]
- C6570_05135: ABC transporter ATP-binding protein [K23537]
- C6570_17135: ABC transporter [K23537]
- C6570_16775: sn-glycerol-3-phosphate ABC transporter substrate-binding protein UgpB [K05813]
- C6570_16785: sn-glycerol-3-phosphate ABC transporter permease UgpA [K05814]
- C6570_16790: sn-glycerol-3-phosphate ABC transporter permease UgpE [K05815]
- ugpC (C6570_16800): sn-glycerol-3-phosphate ABC transporter ATP-binding protein UgpC [K05816; EC 7.6.2.10]
- C6570_16420: phosphate ABC transporter substrate-binding protein PstS [K02040]
- pstC (C6570_16415): phosphate ABC transporter permease subunit PstC [K02037]
- pstA (C6570_16410): phosphate ABC transporter permease PtsA [K02038]
- C6570_16405: phosphate ABC transporter ATP-binding protein [K02036; EC 7.3.2.1]
- C6570_02370: amino acid ABC transporter substrate-binding protein [K10001]
- C6570_03335: hypothetical protein [K10001]
- C6570_06195: amino acid ABC transporter substrate-binding protein [K10001]
- C6570_06205: amino acid ABC transporter permease [K10002]
- C6570_06200: glutamate ABC transporter permease [K10003]
- C6570_06210: amino acid ABC transporter ATP-binding protein [K10004; EC 7.4.2.1]
- C6570_00455: ABC transporter substrate-binding protein [K10005]
- C6570_00450: amino acid ABC transporter permease [K10006]
- C6570_00445: amino acid ABC transporter permease [K10007]
- C6570_01045: ABC transporter substrate-binding protein [K01999]
- C6570_01775: ABC transporter permease [K01999]
- C6570_02800: ABC transporter permease [K01999]
- C6570_05270: ABC transporter permease [K01999]
- C6570_07565: branched-chain amino acid ABC transporter substrate-binding protein [K01999]
- C6570_09410: branched-chain amino acid ABC transporter substrate-binding protein [K01999]
- C6570_10705: ABC transporter substrate-binding protein [K01999]
- C6570_11295: branched chain amino acid ABC transporter substrate-binding protein [K01999]
- C6570_11860: branched-chain amino acid ABC transporter substrate-binding protein [K01999]
- C6570_14775: ABC transporter permease [K01999]
- C6570_15560: branched chain amino acid ABC transporter substrate-binding protein [K01999]
- C6570_01020: branched-chain amino acid ABC transporter permease [K01997]
- C6570_02810: branched-chain amino acid ABC transporter permease [K01997]
- C6570_05275: branched-chain amino acid ABC transporter permease [K01997]
- C6570_07570: branched-chain amino acid ABC transporter permease [K01997]
- C6570_11855: branched-chain amino acid ABC transporter permease [K01997]
- C6570_14790: branched-chain amino acid ABC transporter permease [K01997]
- C6570_15590: branched-chain amino acid ABC transporter permease [K01997]
- C6570_01025: branched-chain amino acid ABC transporter permease [K01998]
- C6570_02805: branched-chain amino acid ABC transporter permease [K01998]
- C6570_05280: branched-chain amino acid ABC transporter permease [K01998]
- C6570_07575: metal-dependent hydrolase [K01995]
- C6570_11850: branched-chain amino acid ABC transporter permease [K01998]
- C6570_14795: branched-chain amino acid ABC transporter permease [K01998]
- C6570_15585: ABC transporter ATP-binding protein [K01998]
- C6570_01030: ABC transporter ATP-binding protein [K01995]
- C6570_02815: ABC transporter ATP-binding protein [K01995]
- C6570_05260: ABC transporter ATP-binding protein [K01995]
- C6570_11845: ABC transporter ATP-binding protein [K01995]
- C6570_14780: ABC transporter ATP-binding protein [K01995]
- C6570_15580: ABC transporter ATP-binding protein [K01995]
- C6570_01035: ABC transporter ATP-binding protein [K01996]
- C6570_02795: ABC transporter ATP-binding protein [K01996]
- C6570_05265: ABC transporter ATP-binding protein [K01996]
- C6570_07580: ABC transporter ATP-binding protein [K01996]
- C6570_11840: ABC transporter ATP-binding protein [K01996]
- C6570_14785: ABC transporter ATP-binding protein [K01996]
- C6570_15575: ABC transporter ATP-binding protein [K01996]
- C6570_06215: methionine ABC transporter substrate-binding protein [K02073]
- C6570_07130: metal ABC transporter substrate-binding protein [K02073]
- C6570_07125: DL-methionine transporter permease subunit [K02072]
- C6570_07120: phosphate ABC transporter ATP-binding protein [K02071]
- urtA (C6570_07985): urea ABC transporter substrate-binding protein [K11959]
- urtB (C6570_07980): urea ABC transporter permease subunit UrtB [K11960]
- urtC (C6570_07975): urea ABC transporter permease subunit UrtC [K11961]
- urtD (C6570_07970): urea ABC transporter ATP-binding protein UrtD [K11962]
- urtE (C6570_07965): urea ABC transporter ATP-binding subunit UrtE [K11963]
- C6570_12235: ABC transporter substrate-binding protein [K13893]
- C6570_12230: microcin ABC transporter permease [K13894]
- C6570_12225: peptide ABC transporter permease [K13895]
- C6570_12215: microcin ABC transporter ATP-binding protein [K13896]
- C6570_00745: ABC transporter [K09690]
- C6570_00740: ABC transporter ATP-binding protein [K09691; EC 7.5.2.14]
- C6570_05160: nodulation protein NodJ [K09694]
- C6570_05195: nodulation factor ABC transporter ATP-binding protein NodI [K09695]
- C6570_14225: lipoprotein-releasing system transmembrane subunit LolC [K09808]
- lolD (C6570_14220): lipoprotein-releasing ABC transporter ATP-binding protein LolD [K09810; EC 7.6.2.-]
- lptF (C6570_11275): LPS export ABC transporter permease LptF [K07091]
- lptG (C6570_11270): LPS export ABC transporter permease LptG [K11720]
- lptB (C6570_05300): LPS export ABC transporter ATP-binding protein [K06861; EC 7.5.2.5]
- msbA (C6570_13705): lipid A export permease/ATP-binding protein MsbA [K11085; EC 7.5.2.6]
- C6570_06190: metal ABC transporter permease [K24821]
- C6570_14580: multidrug ABC transporter ATP-binding protein [K18893]
- C6570_00005: macrolide ABC transporter permease/ATP-binding protein MacB [K05685; EC 7.6.2.-]
- C6570_07610: ABC transporter ATP-binding protein [K02471]

The pathway described above: ABC transporters - Ottowia oryzae
KEGG pathway otk02010
Class: Environmental Information Processing > Membrane transport

The ATP-binding cassette (ABC) transporters form one of the largest known protein families, and are widespread in bacteria, archaea, and eukaryotes. They couple ATP hydrolysis to active transport of a wide variety of substrates such as ions, sugars, lipids, sterols, peptides, proteins, and drugs. The structure of a prokaryotic ABC transporter usually consists of three components; typically two integral membrane proteins each having six transmembrane segments, two peripheral proteins that bind and hydrolyze ATP, and a periplasmic (or lipoprotein) substrate-binding protein. Many of the genes for the three components form operons as in fact observed in many bacterial and archaeal genomes. On the other hand, in a typical eukaryotic ABC transporter, the membrane spanning protein and the ATP-binding protein are fused, forming a multi-domain protein with the membrane-spanning domain (MSD) and the nucleotide-binding domain (NBD).
